Organism: Selaginella moellendorffii
Source: MapMan bin assignment (PLAZA 5.0)

Genes assigned to this bin (1):
- SMO137G0197

MapMan bin: Photosynthesis > photophosphorylation > chlororespiration > NADH dehydrogenase-like (NDH) complex > subcomplex B > component PnsB5/NDH18
Identifier: 1.1.8.1.3.5
Parent bin: Photosynthesis > photophosphorylation > chlororespiration > NADH dehydrogenase-like (NDH) complex > subcomplex B
